A KEGG organism pathway
Organism: Watersipora subatra (red ripple bryozoan) (Eukaryotes > Animals > other Protostomes > Bryozoa)
The steps and any description are KEGG's general ones. This genome's genes are matched to them by orthology.
Only part of this genome's gene assignments is listed here.

## Reactions
- L-Threonine => 2-Oxobutanoate. L-Threonine <=> 2-Oxobutanoate + Ammonia (R00996, EC 4.3.1.19). Catalysed by threonine dehydratase: 137393101.

This pathway is Valine, leucine and isoleucine biosynthesis - Watersipora subatra (red ripple bryozoan).
KEGG pathway wsb00290
Class: Metabolism > Amino acid metabolism
